Tricarboxylic acid cycle in Stackebrandtia nassauensis DSM 44728

Class: Carbohydrate metabolism. Proteins placed by automatic annotation (unreviewed entries).

Sub-pathway: (S)-malate from fumarate
Step 1 of 1: fumarate hydratase (EC 4.2.1.2). Genes: fumC (Snas_0839, D3Q846)
  (S)-malate = fumarate + H2O [RHEA:12460]

Sub-pathway: isocitrate from oxaloacetate
Step 1 of 2: citrate synthase (unknown stereospecificity) (EC 2.3.3.16); citrate (Si)-synthase (EC 2.3.3.1). Genes: Snas_3093 (D3QAI1)
  oxaloacetate + acetyl-CoA + H2O = citrate + CoA + H(+) [RHEA:16845]
Step 2 of 2: aconitate hydratase (EC 4.2.1.3). Genes: Snas_3033 (D3QAC1)
  citrate = D-threo-isocitrate [RHEA:10336]

Sub-pathway: succinyl-CoA from 2-oxoglutarate (dehydrogenase route)
Step 1 of 1: dihydrolipoyllysine-residue succinyltransferase (EC 2.3.1.61); oxoglutarate dehydrogenase (succinyl-transferring) (EC 1.2.4.2). Genes: Snas_5146 (D3QAY5)
  N(6)-[(R)-dihydrolipoyl]-L-lysyl-[protein] + succinyl-CoA = N(6)-[(R)-S(8)-succinyldihydrolipoyl]-L-lysyl-[protein] + CoA [RHEA:15213]
  N(6)-[(R)-lipoyl]-L-lysyl-[protein] + 2-oxoglutarate + H(+) = N(6)-[(R)-S(8)-succinyldihydrolipoyl]-L-lysyl-[protein] + CO2 [RHEA:12188]

Sub-pathway: succinate from succinyl-CoA (ligase route)
Step 1 of 1: succinate--CoA ligase (ADP-forming) (EC 6.2.1.5); succinate--CoA ligase (GDP-forming) (EC 6.2.1.4). Genes: sucC (Snas_0604, D3Q6R9), sucD (Snas_0605, D3Q6S0)
  succinate + ATP + CoA = succinyl-CoA + ADP + phosphate [RHEA:17661]
  GTP + succinate + CoA = succinyl-CoA + GDP + phosphate [RHEA:22120]

Not placed at a step:
Other members. Genes: Snas_1016 (D3QA14)
